Coenzyme metabolism > chlorophyll metabolism > chlorophyll biosynthesis > magnesium-chelatase complex > accessory component GUN4
Erigeron canadensis, MapMan bin assignment (PLAZA 5.0)

Identifier: 7.13.1.1.4
Parent bin: Coenzyme metabolism > chlorophyll metabolism > chlorophyll biosynthesis > magnesium-chelatase complex

Genes assigned to this bin (1):
- ECA248G3871
